Adenosylcobalamin biosynthesis in Suicoccus acidiformans

Class: Cofactor biosynthesis. Proteins placed by automatic annotation (unreviewed entries).

Sub-pathway: cob(II)yrinate a,c-diamide from sirohydrochlorin (anaerobic route)
Step 6 of 10: cobalt-precorrin-5B (C(1))-methyltransferase (EC 2.1.1.195). Genes: cbiD (CL176_09000, A0A347WM19)
  Co-precorrin-5B + S-adenosyl-L-methionine = Co-precorrin-6A + S-adenosyl-L-homocysteine [RHEA:26285]
Step 10 of 10: cobyrinate a,c-diamide synthase (glutamine-hydrolyzing) (EC 6.3.5.11). Genes: cbiA (CL176_09010, A0A347WM21)
  cob(II)yrinate + 2 L-glutamine + 2 ATP + 2 H2O = cob(II)yrinate a,c diamide + 2 L-glutamate + 2 ADP + 2 phosphate + 2 H(+) [RHEA:26289]

Sub-pathway: adenosylcobalamin from cob(II)yrinate a,c-diamide
Step 2 of 7: corrinoid adenosyltransferase (EC 2.5.1.17). Genes: CL176_08950 (A0A347WM09)
  2 cob(II)yrinate a,c diamide + reduced [electron-transfer flavoprotein] + 2 ATP = 2 adenosylcob(III)yrinate a,c-diamide + 2 triphosphate + oxidized [electron-transfer flavoprotein] + 3 H(+) [RHEA:11528]
  2 cob(II)alamin + reduced [electron-transfer flavoprotein] + 2 ATP = 2 adenosylcob(III)alamin + 2 triphosphate + oxidized [electron-transfer flavoprotein] + 3 H(+) [RHEA:28671]
Step 2 of 7: corrinoid adenosyltransferase (EC 2.5.1.17). Genes: CL176_08870 (A0A347WLZ6)
  2 cob(II)alamin + reduced [electron-transfer flavoprotein] + 2 ATP = 2 adenosylcob(III)alamin + 2 triphosphate + oxidized [electron-transfer flavoprotein] + 3 H(+) [RHEA:28671]
  2 cob(II)yrinate a,c diamide + reduced [electron-transfer flavoprotein] + 2 ATP = 2 adenosylcob(III)yrinate a,c-diamide + 2 triphosphate + oxidized [electron-transfer flavoprotein] + 3 H(+) [RHEA:11528]
Step 5 of 7: adenosylcobinamide-phosphate guanylyltransferase (EC 2.7.7.62); adenosylcobinamide kinase (EC 2.7.1.156). Genes: CL176_08750 (A0A347WLX4)
  adenosylcob(III)inamide phosphate + GTP + H(+) = adenosylcob(III)inamide-GDP + diphosphate [RHEA:22712]
  adenosylcob(III)inamide + GTP = adenosylcob(III)inamide phosphate + GDP + H(+) [RHEA:15765]
  adenosylcob(III)inamide + ATP = adenosylcob(III)inamide phosphate + ADP + H(+) [RHEA:15769]
Step 7 of 7: adenosylcobinamide-GDP ribazoletransferase (EC 2.7.8.26). Genes: cobS (CL176_08775, A0A347WLX8)
  alpha-ribazole + adenosylcob(III)inamide-GDP = adenosylcob(III)alamin + GMP + H(+) [RHEA:16049]
  alpha-ribazole 5'-phosphate + adenosylcob(III)inamide-GDP = adenosylcob(III)alamin 5'-phosphate + GMP + H(+) [RHEA:23560]

Not placed at a step:
Other members. Genes: cobQ (CL176_08755, A0A347WLX5), cobD (CL176_08760, A0A347WLX6), cobI (CL176_08955, A0A347WM10), cobK (CL176_08970, A0A347WM13), cobJ (CL176_08975, A0A347WM14), cbiF (CL176_08985, A0A347WM16), CL176_08990 (A0A347WM17), cbiE (CL176_08995, A0A347WM18), CL176_09005 (A0A347WM20)
